LPS lipid A biosynthesis in Candidatus Desulfofervidus auxilii

Class: Bacterial outer membrane biogenesis. Proteins placed by automatic annotation (unreviewed entries).

Member: glucosamine-1-phosphate N-acetyltransferase (EC 2.3.1.157); UDP-N-acetylglucosamine diphosphorylase (EC 2.7.7.23). Genes: glmU (HS1_001912, A0A7U4QLU4)
  alpha-D-glucosamine 1-phosphate + acetyl-CoA = N-acetyl-alpha-D-glucosamine 1-phosphate + CoA + H(+) [RHEA:13725]
  N-acetyl-alpha-D-glucosamine 1-phosphate + UTP + H(+) = UDP-N-acetyl-alpha-D-glucosamine + diphosphate [RHEA:13509]
Member: UDP-3-O-(3-hydroxymyristoyl)glucosamine N-acyltransferase (EC 2.3.1.191). Genes: lpxD (HS1_002429, A0A7U4TJ51)
  a UDP-3-O-[(3R)-3-hydroxyacyl]-alpha-D-glucosamine + a (3R)-hydroxyacyl-[ACP] = a UDP-2-N,3-O-bis[(3R)-3-hydroxyacyl]-alpha-D-glucosamine + holo-[ACP] + H(+) [RHEA:53836]
Member: lipid-A-disaccharide synthase (EC 2.4.1.182). Genes: lpxB (HS1_002434, A0A7U4QMW3)
  a lipid X + a UDP-2-N,3-O-bis[(3R)-3-hydroxyacyl]-alpha-D-glucosamine = a lipid A disaccharide + UDP + H(+) [RHEA:67828]
